# Pantothenate and CoA biosynthesis - Augochlora pura
KEGG pathway apur00770
Organism: Augochlora pura (Eukaryotes > Animals > Insects > Hymenoptera)
Genes are placed on KEGG's reference pathway by orthology. The organism may not use every step.
Only part of this genome's gene assignments is listed here.
Class: Metabolism > Metabolism of cofactors and vitamins

Reactions
* (R)-4'-Phosphopantothenoyl-L-cysteine => Pantetheine 4'-phosphate. (R)-4'-Phosphopantothenoyl-L-cysteine <=> Pantetheine 4'-phosphate + CO2 (R03269, EC 4.1.1.36). Catalysed by phosphopantothenoylcysteine decarboxylase: Ppcdc (144471634).
* Pantothenate => D-4'-Phosphopantothenate. ATP + Pantothenate <=> ADP + D-4'-Phosphopantothenate (R03018, EC 2.7.1.33). Catalysed by type II pantothenate kinase: Fbl (144478668).
* 5,6-Dihydrouracil <=> Uracil. 5,6-Dihydrouracil + NADP+ <=> Uracil + NADPH + H+ (R00978, EC 1.3.1.2). Catalysed by dihydropyrimidine dehydrogenase (NADP+): Su(r) (144471499).
* 3-Ureidopropionate => beta-Alanine. 3-Ureidopropionate + H2O <=> beta-Alanine + CO2 + Ammonia (R00905, EC 3.5.1.6). Catalysed by beta-ureidopropionase: Pyd3 (144472874).
* Pantetheine => Pantetheine 4'-phosphate. ATP + Pantetheine <=> ADP + Pantetheine 4'-phosphate (R02971, EC 2.7.1.33). Catalysed by type II pantothenate kinase: Fbl.
* N-((R)-Pantothenoyl)-L-cysteine => (R)-4'-Phosphopantothenoyl-L-cysteine. ATP + N-((R)-Pantothenoyl)-L-cysteine <=> ADP + (R)-4'-Phosphopantothenoyl-L-cysteine (R04391, EC 2.7.1.33). Catalysed by type II pantothenate kinase: Fbl.
